Phosphatidylethanolamine biosynthesis in Streptomyces coryli

Class: Phospholipid metabolism. Proteins placed by automatic annotation (unreviewed entries).

Sub-pathway: phosphatidylethanolamine from CDP-diacylglycerol
Step 2 of 2: phosphatidylserine decarboxylase (EC 4.1.1.65). Genes: psd (G5C51_12250, A0A6G4TXD5)
  a 1,2-diacyl-sn-glycero-3-phospho-L-serine + H(+) = a 1,2-diacyl-sn-glycero-3-phosphoethanolamine + CO2 [RHEA:20828]
